# Fatty acid biosynthesis - Algoriphagus sp. NBT04N3
KEGG pathway algo00061
Organism: Algoriphagus sp. NBT04N3 (Prokaryotes > Bacteria > Bacteroidota > Algoriphagus)
Genes are placed on KEGG's reference pathway by orthology. The organism may not use every step.
Class: Metabolism > Lipid metabolism

[Fatty acid biosynthesis, elongation (module M00083, complete in this genome)]
(1) Acetyl-[acyl-carrier protein] + Malonyl-[acyl-carrier protein] => Acetoacetyl-[acp]. Acetyl-[acyl-carrier protein] + Malonyl-[acyl-carrier protein] <=> Acetoacetyl-[acp] + CO2 + Acyl-carrier protein (R04355, EC 2.3.1.179). Catalysed by 3-oxoacyl-[acyl-carrier-protein] synthase II: fabF (GYM62_08935).
(2) Acetoacetyl-[acp] <=> (3R)-3-Hydroxybutanoyl-[acyl-carrier protein]. (3R)-3-Hydroxybutanoyl-[acyl-carrier protein] + NADP+ <=> Acetoacetyl-[acp] + NADPH + H+ (R04533, EC 1.1.1.100). Catalysed by 3-oxoacyl-[acyl-carrier protein] reductase: fabG (GYM62_00095), GYM62_19680, GYM62_19950.
(3) (3R)-3-Hydroxybutanoyl-[acyl-carrier protein] <=> But-2-enoyl-[acyl-carrier protein]. (3R)-3-Hydroxybutanoyl-[acyl-carrier protein] <=> But-2-enoyl-[acyl-carrier protein] + H2O (R04428, EC 4.2.1.59). Catalysed by UDP-3-O-[3-hydroxymyristoyl] N-acetylglucosamine deacetylase / 3-hydroxyacyl-[acyl-carrier-protein] dehydratase: GYM62_02790.
(4) But-2-enoyl-[acyl-carrier protein] <=> Butyryl-[acp]. Butyryl-[acp] + NAD+ <=> But-2-enoyl-[acyl-carrier protein] + NADH + H+ (R04429, EC 1.3.1.9). Catalysed by enoyl-[acyl-carrier protein] reductase I: GYM62_13950. Alternatively: Butyryl-[acp] + NADP+ <=> But-2-enoyl-[acyl-carrier protein] + NADPH + H+ (R04430, EC 1.3.1.10). Catalysed by enoyl-[acyl-carrier protein] reductase I: GYM62_13950.
(5) Butyryl-[acp] + Malonyl-[acyl-carrier protein] => 3-Oxohexanoyl-[acp]. Butyryl-[acp] + Malonyl-[acyl-carrier protein] <=> 3-Oxohexanoyl-[acp] + CO2 + Acyl-carrier protein (R04952, EC 2.3.1.179). Catalysed by 3-oxoacyl-[acyl-carrier-protein] synthase II: fabF.
(6) 3-Oxohexanoyl-[acp] <=> (3R)-3-Hydroxyhexanoyl-[acyl-carrier protein]. (3R)-3-Hydroxyhexanoyl-[acyl-carrier protein] + NADP+ <=> 3-Oxohexanoyl-[acp] + NADPH + H+ (R04953, EC 1.1.1.100). Catalysed by 3-oxoacyl-[acyl-carrier protein] reductase: fabG, GYM62_19680, GYM62_19950.
(7) (3R)-3-Hydroxyhexanoyl-[acyl-carrier protein] <=> trans-Hex-2-enoyl-[acp]. (3R)-3-Hydroxyhexanoyl-[acyl-carrier protein] <=> trans-Hex-2-enoyl-[acp] + H2O (R04954, EC 4.2.1.59). Catalysed by UDP-3-O-[3-hydroxymyristoyl] N-acetylglucosamine deacetylase / 3-hydroxyacyl-[acyl-carrier-protein] dehydratase: GYM62_02790.
(8) trans-Hex-2-enoyl-[acp] <=> Hexanoyl-[acp]. Hexanoyl-[acp] + NAD+ <=> trans-Hex-2-enoyl-[acp] + NADH + H+ (R04955, EC 1.3.1.9). Catalysed by enoyl-[acyl-carrier protein] reductase I: GYM62_13950. Alternatively: Hexanoyl-[acp] + NADP+ <=> trans-Hex-2-enoyl-[acp] + NADPH + H+ (R04956, EC 1.3.1.10). Catalysed by enoyl-[acyl-carrier protein] reductase I: GYM62_13950.
(9) Hexanoyl-[acp] + Malonyl-[acyl-carrier protein] => 3-Oxooctanoyl-[acp]. Hexanoyl-[acp] + Malonyl-[acyl-carrier protein] <=> 3-Oxooctanoyl-[acp] + CO2 + Acyl-carrier protein (R04957, EC 2.3.1.179). Catalysed by 3-oxoacyl-[acyl-carrier-protein] synthase II: fabF.
(10) 3-Oxooctanoyl-[acp] <=> (3R)-3-Hydroxyoctanoyl-[acyl-carrier protein]. (3R)-3-Hydroxyoctanoyl-[acyl-carrier protein] + NADP+ <=> 3-Oxooctanoyl-[acp] + NADPH + H+ (R04536, EC 1.1.1.100). Catalysed by 3-oxoacyl-[acyl-carrier protein] reductase: fabG, GYM62_19680, GYM62_19950.
(11) (3R)-3-Hydroxyoctanoyl-[acyl-carrier protein] <=> trans-Oct-2-enoyl-[acp]. (3R)-3-Hydroxyoctanoyl-[acyl-carrier protein] <=> trans-Oct-2-enoyl-[acp] + H2O (R04537, EC 4.2.1.59). Catalysed by UDP-3-O-[3-hydroxymyristoyl] N-acetylglucosamine deacetylase / 3-hydroxyacyl-[acyl-carrier-protein] dehydratase: GYM62_02790.
(12) trans-Oct-2-enoyl-[acp] <=> Octanoyl-[acp]. Octanoyl-[acp] + NAD+ <=> trans-Oct-2-enoyl-[acp] + NADH + H+ (R04958, EC 1.3.1.9). Catalysed by enoyl-[acyl-carrier protein] reductase I: GYM62_13950. Alternatively: Octanoyl-[acp] + NADP+ <=> trans-Oct-2-enoyl-[acp] + NADPH + H+ (R04959, EC 1.3.1.10). Catalysed by enoyl-[acyl-carrier protein] reductase I: GYM62_13950.
(13) Octanoyl-[acp] + Malonyl-[acyl-carrier protein] => 3-Oxodecanoyl-[acp]. Octanoyl-[acp] + Malonyl-[acyl-carrier protein] <=> 3-Oxodecanoyl-[acp] + CO2 + Acyl-carrier protein (R04960, EC 2.3.1.179). Catalysed by 3-oxoacyl-[acyl-carrier-protein] synthase II: fabF.
(14) 3-Oxodecanoyl-[acp] <=> (3R)-3-Hydroxydecanoyl-[acyl-carrier protein]. (3R)-3-Hydroxydecanoyl-[acyl-carrier protein] + NADP+ <=> 3-Oxodecanoyl-[acp] + NADPH (R04534, EC 1.1.1.100). Catalysed by 3-oxoacyl-[acyl-carrier protein] reductase: fabG, GYM62_19680, GYM62_19950.
(15) (3R)-3-Hydroxydecanoyl-[acyl-carrier protein] <=> trans-Dec-2-enoyl-[acp]. (3R)-3-Hydroxydecanoyl-[acyl-carrier protein] <=> trans-Dec-2-enoyl-[acp] + H2O (R04535, EC 4.2.1.59). Catalysed by UDP-3-O-[3-hydroxymyristoyl] N-acetylglucosamine deacetylase / 3-hydroxyacyl-[acyl-carrier-protein] dehydratase: GYM62_02790.
(16) trans-Dec-2-enoyl-[acp] <=> Decanoyl-[acp]. Decanoyl-[acp] + NAD+ <=> trans-Dec-2-enoyl-[acp] + NADH + H+ (R04961, EC 1.3.1.9). Catalysed by enoyl-[acyl-carrier protein] reductase I: GYM62_13950. Alternatively: Decanoyl-[acp] + NADP+ <=> trans-Dec-2-enoyl-[acp] + NADPH + H+ (R04962, EC 1.3.1.10). Catalysed by enoyl-[acyl-carrier protein] reductase I: GYM62_13950.
(17) Decanoyl-[acp] + Malonyl-[acyl-carrier protein] => 3-Oxododecanoyl-[acp]. Decanoyl-[acp] + Malonyl-[acyl-carrier protein] <=> 3-Oxododecanoyl-[acp] + CO2 + Acyl-carrier protein (R04963, EC 2.3.1.179). Catalysed by 3-oxoacyl-[acyl-carrier-protein] synthase II: fabF.
(18) 3-Oxododecanoyl-[acp] <=> (3R)-3-Hydroxydodecanoyl-[acyl-carrier protein]. (3R)-3-Hydroxydodecanoyl-[acyl-carrier protein] + NADP+ <=> 3-Oxododecanoyl-[acp] + NADPH + H+ (R04964, EC 1.1.1.100). Catalysed by 3-oxoacyl-[acyl-carrier protein] reductase: fabG, GYM62_19680, GYM62_19950.
(19) (3R)-3-Hydroxydodecanoyl-[acyl-carrier protein] <=> trans-Dodec-2-enoyl-[acp]. (3R)-3-Hydroxydodecanoyl-[acyl-carrier protein] <=> trans-Dodec-2-enoyl-[acp] + H2O (R04965, EC 4.2.1.59). Catalysed by UDP-3-O-[3-hydroxymyristoyl] N-acetylglucosamine deacetylase / 3-hydroxyacyl-[acyl-carrier-protein] dehydratase: GYM62_02790.
(20) trans-Dodec-2-enoyl-[acp] <=> Dodecanoyl-[acyl-carrier protein]. Dodecanoyl-[acyl-carrier protein] + NAD+ <=> trans-Dodec-2-enoyl-[acp] + NADH + H+ (R04724, EC 1.3.1.9). Catalysed by enoyl-[acyl-carrier protein] reductase I: GYM62_13950. Alternatively: Dodecanoyl-[acyl-carrier protein] + NADP+ <=> trans-Dodec-2-enoyl-[acp] + NADPH + H+ (R04725, EC 1.3.1.10). Catalysed by enoyl-[acyl-carrier protein] reductase I: GYM62_13950.
(21) Dodecanoyl-[acyl-carrier protein] + Malonyl-[acyl-carrier protein] => 3-Oxotetradecanoyl-[acp]. Dodecanoyl-[acyl-carrier protein] + Malonyl-[acyl-carrier protein] <=> 3-Oxotetradecanoyl-[acp] + CO2 + Acyl-carrier protein (R04726, EC 2.3.1.179). Catalysed by 3-oxoacyl-[acyl-carrier-protein] synthase II: fabF.
(22) 3-Oxotetradecanoyl-[acp] <=> (3R)-3-Hydroxytetradecanoyl-[acyl-carrier protein]. (3R)-3-Hydroxytetradecanoyl-[acyl-carrier protein] + NADP+ <=> 3-Oxotetradecanoyl-[acp] + NADPH + H+ (R04566, EC 1.1.1.100). Catalysed by 3-oxoacyl-[acyl-carrier protein] reductase: fabG, GYM62_19680, GYM62_19950.
(23) (3R)-3-Hydroxytetradecanoyl-[acyl-carrier protein] <=> trans-Tetradec-2-enoyl-[acp]. (3R)-3-Hydroxytetradecanoyl-[acyl-carrier protein] <=> trans-Tetradec-2-enoyl-[acp] + H2O (R04568, EC 4.2.1.59). Catalysed by UDP-3-O-[3-hydroxymyristoyl] N-acetylglucosamine deacetylase / 3-hydroxyacyl-[acyl-carrier-protein] dehydratase: GYM62_02790.
(24) trans-Tetradec-2-enoyl-[acp] <=> Tetradecanoyl-[acp]. Tetradecanoyl-[acp] + NAD+ <=> trans-Tetradec-2-enoyl-[acp] + NADH + H+ (R04966, EC 1.3.1.9). Catalysed by enoyl-[acyl-carrier protein] reductase I: GYM62_13950. Alternatively: Tetradecanoyl-[acp] + NADP+ <=> trans-Tetradec-2-enoyl-[acp] + NADPH + H+ (R04967, EC 1.3.1.10). Catalysed by enoyl-[acyl-carrier protein] reductase I: GYM62_13950.
(25) Tetradecanoyl-[acp] + Malonyl-[acyl-carrier protein] => 3-Oxohexadecanoyl-[acp]. Tetradecanoyl-[acp] + Malonyl-[acyl-carrier protein] <=> 3-Oxohexadecanoyl-[acp] + CO2 + Acyl-carrier protein (R04968, EC 2.3.1.179). Catalysed by 3-oxoacyl-[acyl-carrier-protein] synthase II: fabF.
(26) 3-Oxohexadecanoyl-[acp] <=> (3R)-3-Hydroxypalmitoyl-[acyl-carrier protein]. (3R)-3-Hydroxypalmitoyl-[acyl-carrier protein] + NADP+ <=> 3-Oxohexadecanoyl-[acp] + NADPH + H+ (R04543, EC 1.1.1.100). Catalysed by 3-oxoacyl-[acyl-carrier protein] reductase: fabG, GYM62_19680, GYM62_19950.
(27) (3R)-3-Hydroxypalmitoyl-[acyl-carrier protein] <=> trans-Hexadec-2-enoyl-[acp]. (3R)-3-Hydroxypalmitoyl-[acyl-carrier protein] <=> trans-Hexadec-2-enoyl-[acp] + H2O (R04544, EC 4.2.1.59). Catalysed by UDP-3-O-[3-hydroxymyristoyl] N-acetylglucosamine deacetylase / 3-hydroxyacyl-[acyl-carrier-protein] dehydratase: GYM62_02790.
(28) trans-Hexadec-2-enoyl-[acp] <=> Hexadecanoyl-[acp]. Hexadecanoyl-[acp] + NAD+ <=> trans-Hexadec-2-enoyl-[acp] + NADH + H+ (R04969, EC 1.3.1.9). Catalysed by enoyl-[acyl-carrier protein] reductase I: GYM62_13950. Alternatively: Hexadecanoyl-[acp] + NADP+ <=> trans-Hexadec-2-enoyl-[acp] + NADPH + H+ (R04970, EC 1.3.1.10). Catalysed by enoyl-[acyl-carrier protein] reductase I: GYM62_13950.

[Fatty acid biosynthesis, initiation (module M00082, complete in this genome)]
(1) Acetyl-CoA <=> Malonyl-CoA. ATP + Acetyl-CoA + HCO3- <=> ADP + Orthophosphate + Malonyl-CoA (R00742, EC 6.4.1.2). Catalysed by acetyl-CoA carboxylase, biotin carboxylase subunit: accC (GYM62_07685), accC (GYM62_09895); acetyl-CoA carboxylase carboxyl transferase subunit alpha: GYM62_09775; acetyl-CoA carboxylase carboxyl transferase subunit beta: GYM62_16045; acetyl-CoA carboxylase biotin carboxyl carrier protein: accB (GYM62_09890).
(2) Malonyl-CoA => Malonyl-[acyl-carrier protein]. Malonyl-CoA + Acyl-carrier protein <=> CoA + Malonyl-[acyl-carrier protein] (R01626, EC 2.3.1.39). Catalysed by [acyl-carrier-protein] S-malonyltransferase: fabD (GYM62_13320).
(3) From the substrate of step 1: Acetyl-CoA => Acetyl-[acyl-carrier protein]. Reaction R01624. No gene is listed for this step.
(4) Acetyl-[acyl-carrier protein] + Malonyl-[acyl-carrier protein] => Acetoacetyl-[acp]. Reaction R04355 (fabF), as in step 1 of module M00083.
- Alternative to steps 3-4: Acetyl-CoA + Malonyl-[acyl-carrier protein] => Acetoacetyl-[acp]. Acetyl-CoA + Malonyl-[acyl-carrier protein] <=> Acetoacetyl-[acp] + CoA + CO2 (R10707, EC 2.3.1.180). Catalysed by 3-oxoacyl-[acyl-carrier-protein] synthase III: GYM62_04835, GYM62_09880.

[Further reactions]
- Hexadecanoic acid => Palmitoyl-CoA. ATP + Hexadecanoic acid + CoA <=> AMP + Palmitoyl-CoA + Diphosphate (R01280, EC 6.2.1.3). Catalysed by long-chain-fatty-acid---CoA ligase: GYM62_08670, GYM62_17460.
- Acyl-[acyl-carrier protein] + Malonyl-[acyl-carrier protein] => 3-Oxoacyl-[acyl-carrier protein]. Acyl-[acyl-carrier protein] + Malonyl-[acyl-carrier protein] <=> 3-Oxoacyl-[acyl-carrier protein] + CO2 + Acyl-carrier protein (R02768, EC 2.3.1.179). Catalysed by 3-oxoacyl-[acyl-carrier-protein] synthase II: fabF.
- 3-Oxoacyl-[acyl-carrier protein] <=> (3R)-3-Hydroxyacyl-[acyl-carrier protein]. (3R)-3-Hydroxyacyl-[acyl-carrier protein] + NADP+ <=> 3-Oxoacyl-[acyl-carrier protein] + NADPH + H+ (R02767, EC 1.1.1.100). Catalysed by 3-oxoacyl-[acyl-carrier protein] reductase: fabG, GYM62_19680, GYM62_19950.
- (3R)-3-Hydroxyacyl-[acyl-carrier protein] <=> trans-2,3-Dehydroacyl-[acyl-carrier protein]. (3R)-3-Hydroxyacyl-[acyl-carrier protein] <=> trans-2,3-Dehydroacyl-[acyl-carrier protein] + H2O (R10208, EC 4.2.1.59). Catalysed by UDP-3-O-[3-hydroxymyristoyl] N-acetylglucosamine deacetylase / 3-hydroxyacyl-[acyl-carrier-protein] dehydratase: GYM62_02790.
- trans-2,3-Dehydroacyl-[acyl-carrier protein] <=> Acyl-[acyl-carrier protein]. Acyl-[acyl-carrier protein] + NAD+ <=> trans-2,3-Dehydroacyl-[acyl-carrier protein] + NADH + H+ (R01403, EC 1.3.1.9). Catalysed by enoyl-[acyl-carrier protein] reductase I: GYM62_13950.
- trans-2,3-Dehydroacyl-[acyl-carrier protein] <=> Acyl-[acyl-carrier protein]. Acyl-[acyl-carrier protein] + NADP+ <=> trans-2,3-Dehydroacyl-[acyl-carrier protein] + NADPH + H+ (R01404, EC 1.3.1.10). Catalysed by enoyl-[acyl-carrier protein] reductase I: GYM62_13950.
- Hexadecanoyl-[acp] + Malonyl-[acyl-carrier protein] => 3-Oxostearoyl-[acp]. Hexadecanoyl-[acp] + Malonyl-[acyl-carrier protein] <=> 3-Oxostearoyl-[acp] + Acyl-carrier protein + CO2 (R07762, EC 2.3.1.179). Catalysed by 3-oxoacyl-[acyl-carrier-protein] synthase II: fabF.
- 3-Oxostearoyl-[acp] <=> (3R)-3-Hydroxyoctadecanoyl-[acyl-carrier protein]. 3-Oxostearoyl-[acp] + NADPH + H+ <=> (3R)-3-Hydroxyoctadecanoyl-[acyl-carrier protein] + NADP+ (R07763, EC 1.1.1.100). Catalysed by 3-oxoacyl-[acyl-carrier protein] reductase: fabG, GYM62_19680, GYM62_19950.
- (2E)-Octadecenoyl-[acp] <=> Octadecanoyl-[acyl-carrier protein]. (2E)-Octadecenoyl-[acp] + NADH + H+ <=> Octadecanoyl-[acyl-carrier protein] + NAD+ (R07765, EC 1.3.1.9). Catalysed by enoyl-[acyl-carrier protein] reductase I: GYM62_13950.
- Octadecanoyl-[acyl-carrier protein] => Oleoyl-[acyl-carrier protein]. Octadecanoyl-[acyl-carrier protein] + 2 Reduced ferredoxin + Oxygen + 2 H+ <=> Oleoyl-[acyl-carrier protein] + 2 Oxidized ferredoxin + 2 H2O (R03370, EC 1.14.19.2). Catalysed by acyl-[acyl-carrier protein] desaturase: GYM62_20200.
- Hexadecanoyl-[acp] => Hexadecenoyl-[acyl-carrier protein]. Hexadecanoyl-[acp] + 2 Reduced ferredoxin + Oxygen + 2 H+ <=> Hexadecenoyl-[acyl-carrier protein] + 2 Oxidized ferredoxin + 2 H2O (R08161, EC 1.14.19.2). Catalysed by acyl-[acyl-carrier protein] desaturase: GYM62_20200.
- Long-chain fatty acid => Long-chain acyl-CoA. ATP + Long-chain fatty acid + CoA <=> AMP + Diphosphate + Long-chain acyl-CoA (R00390, EC 6.2.1.3). Catalysed by long-chain-fatty-acid---CoA ligase: GYM62_08670, GYM62_17460.
- Malonate => Malonyl-CoA. ATP + Malonate + CoA <=> AMP + Diphosphate + Malonyl-CoA (R12300, EC 6.2.1.76, 6.2.1.-). Catalysed by malonyl-CoA/methylmalonyl-CoA synthetase: GYM62_05680.

[Other genes on the map]
- GYM62_08930: acyl carrier protein [K02078]

[Compounds on the reference map, across all species]
Acetyl-CoA; Malonyl-CoA; Palmitoyl-CoA; Acyl-[acyl-carrier protein]; Acyl-carrier protein; Hexadecanoic acid; Malonate; Long-chain fatty acid; 3-Oxoacyl-[acyl-carrier protein]; trans-2,3-Dehydroacyl-[acyl-carrier protein]; (9Z)-Octadecenoic acid; Oleoyl-[acyl-carrier protein]; Malonyl-[acyl-carrier protein]; (3R)-3-Hydroxyacyl-[acyl-carrier protein]; Octadecanoic acid; Decanoic acid; Dodecanoic acid; Long-chain acyl-CoA; Acetyl-[acyl-carrier protein]; Octadecanoyl-[acyl-carrier protein]; cis-Dec-3-enoyl-[acp]; But-2-enoyl-[acyl-carrier protein]; (3R)-3-Hydroxybutanoyl-[acyl-carrier protein]; (3R)-3-Hydroxydecanoyl-[acyl-carrier protein]; (3R)-3-Hydroxyoctanoyl-[acyl-carrier protein]; (3R)-3-Hydroxypalmitoyl-[acyl-carrier protein]; (3R)-3-Hydroxytetradecanoyl-[acyl-carrier protein]; Dodecanoyl-[acyl-carrier protein]; Acetoacetyl-[acp]; Butyryl-[acp]; 3-Oxohexanoyl-[acp]; (3R)-3-Hydroxyhexanoyl-[acyl-carrier protein]; trans-Hex-2-enoyl-[acp]; Hexanoyl-[acp]; 3-Oxooctanoyl-[acp]; trans-Oct-2-enoyl-[acp]; Octanoyl-[acp]; 3-Oxodecanoyl-[acp]; trans-Dec-2-enoyl-[acp]; Decanoyl-[acp]; 3-Oxododecanoyl-[acp]; (3R)-3-Hydroxydodecanoyl-[acyl-carrier protein]; trans-Dodec-2-enoyl-[acp]; 3-Oxotetradecanoyl-[acp]; trans-Tetradec-2-enoyl-[acp]; Tetradecanoyl-[acp]; 3-Oxohexadecanoyl-[acp]; trans-Hexadec-2-enoyl-[acp]; Hexadecanoyl-[acp]; Octanoic acid; Tetradecanoic acid; (9Z)-Hexadecenoic acid; 3-Oxostearoyl-[acp]; (3R)-3-Hydroxyoctadecanoyl-[acyl-carrier protein]; (2E)-Octadecenoyl-[acp]; Hexadecenoyl-[acyl-carrier protein]; Long-chain acyl-[acyl-carrier protein]; n-7 Unsaturated acyl-[acyl-carrier protein]

[Modules complete in this genome]
- beta-Oxidation, acyl-CoA synthesis (M00086)
- Fatty acid biosynthesis, initiation (M00082)
- Fatty acid biosynthesis, elongation (M00083)

[Related pathways]
- Citrate cycle (TCA cycle); Fatty acid degradation; beta-Alanine metabolism; Glycerolipid metabolism; Glycerophospholipid metabolism; Pyruvate metabolism; Lipoic acid metabolism
